Pathway: Glycerolipid metabolism - Sphingobium phenoxybenzoativorans
KEGG pathway spph00561
Organism: Sphingobium phenoxybenzoativorans (Prokaryotes > Bacteria > Alphaproteobacteria > Sphingobium)
Genes are placed on KEGG's reference pathway by orthology. The organism may not use every step.
Only part of this genome's gene assignments is listed here.
Class: Metabolism > Lipid metabolism

## Reactions
  1-Acyl-sn-glycerol 3-phosphate => Phosphatidate. Phosphatidate + CoA <=> 1-Acyl-sn-glycerol 3-phosphate + Acyl-CoA (R02241, EC 2.3.1.51). Catalysed by 1-acyl-sn-glycerol-3-phosphate acyltransferase: KFK14_01135, KFK14_11095.
  Glycerol => sn-Glycerol 3-phosphate. ATP + Glycerol <=> ADP + sn-Glycerol 3-phosphate (R00847, EC 2.7.1.30). Catalysed by glycerol kinase: KFK14_12630.
  Acyl phosphate + sn-Glycerol 3-phosphate => 1-Acyl-sn-glycerol 3-phosphate. Acyl phosphate + sn-Glycerol 3-phosphate <=> 1-Acyl-sn-glycerol 3-phosphate + Orthophosphate (R12241, EC 2.3.1.275). Catalysed by acyl phosphate:glycerol-3-phosphate acyltransferase: plsY (KFK14_14425).
  1,2-Diacyl-sn-glycerol => 1,2-Diacyl-3-alpha-D-glucosyl-sn-glycerol. UDP-glucose + 1,2-Diacyl-sn-glycerol <=> UDP + 1,2-Diacyl-3-alpha-D-glucosyl-sn-glycerol (R10850, EC 2.4.1.337). Catalysed by 1,2-diacylglycerol 3-alpha-glucosyltransferase/glucuronosyltransferase: KFK14_02215.
  D-Glyceraldehyde <=> D-Glycerate. D-Glyceraldehyde + NAD+ + H2O <=> D-Glycerate + NADH + H+ (R01752, EC 1.2.1.3). Catalysed by aldehyde dehydrogenase (NAD+): KFK14_04675, KFK14_18895.
  Glycerol <=> D-Glyceraldehyde. Glycerol + NADP+ <=> D-Glyceraldehyde + NADPH + H+ (R01041, EC 1.1.1.2). Catalysed by alcohol dehydrogenase (NADP+): KFK14_19845.
  Acyl-[acyl-carrier protein] => Acyl phosphate. Acyl-[acyl-carrier protein] + Orthophosphate <=> Acyl phosphate + Acyl-carrier protein (R12240, EC 2.3.1.274). Catalysed by phosphate acyltransferase: plsX (KFK14_18475).
